Serine biosynthesis in Anaerolinea thermophila UNI-1

Genome GCF_000199675.1 (Chloroflexota); 3 of 4 orthologous groups present.

- SerA, Phosphoglycerate dehydrogenase (COG0111; EC 1.1.1.95): ANT_RS03245 (WP_013559079.1, 322 aa), ANT_RS03425 (WP_013559115.1, 343 aa), ANT_RS03490 (WP_013559128.1, 314 aa)
  (2R)-3-phosphoglycerate + NAD(+) = 3-phosphooxypyruvate + NADH + H(+)
- SerC, Phosphoserine aminotransferase (COG1932; EC 2.6.1.52): ANT_RS15270 (WP_013561429.1, 365 aa)
  (1) O-phospho-L-serine + 2-oxoglutarate = 3-phosphooxypyruvate + L-glutamate. (2) 4-(phosphooxy)-L-threonine + 2-oxoglutarate = (R)-3-hydroxy-2-oxo-4-phosphooxybutanoate + L-glutamate
- GlyA, Glycine/serine hydroxymethyltransferase (COG0112; EC 2.1.2.1): ANT_RS16250 (WP_049784846.1, 1044 aa)
  (6R)-5,10-methylene-5,6,7,8-tetrahydrofolate + glycine + H2O = (6S)-5,6,7,8-tetrahydrofolate + L-serine
Not found in this genome: SerB (COG0560)
